Triacylglycerol biosynthesis in Mycobacterium sherrisii

Class: Glycerolipid metabolism. Proteins placed by automatic annotation (unreviewed entries).

Member: diacylglycerol O-acyltransferase (EC 2.3.1.20). Genes: BHQ21_23660 (A0A1E3SHY6), BHQ21_22950 (A0A1E3SII2), BHQ21_20540 (A0A1E3SNJ4), BHQ21_09280 (A0A1E3SYM5), BHQ21_08700 (A0A1E3SZC6), BHQ21_04300 (A0A1E3T4K9), BHQ21_03275 (A0A1E3T6Z8)
  an acyl-CoA + a 1,2-diacyl-sn-glycerol = a triacyl-sn-glycerol + CoA [RHEA:10868]
